A KEGG organism pathway
Organism: Celeribacter marinus (Prokaryotes > Bacteria > Alphaproteobacteria > Celeribacter)
Derived from the reference map by orthology, which does not show that the pathway is active here.

Reaction sequence 1
(1) 3-Phospho-D-glycerate <=> 3-Phosphonooxypyruvate. 3-Phospho-D-glycerate + NAD+ <=> 3-Phosphonooxypyruvate + NADH + H+ (R01513, EC 1.1.1.95). Catalysed by D-3-phosphoglycerate dehydrogenase / 2-oxoglutarate reductase: IMCC12053_1653.
(2) 3-Phosphonooxypyruvate <=> O-Phospho-L-serine. O-Phospho-L-serine + 2-Oxoglutarate <=> 3-Phosphonooxypyruvate + L-Glutamate (R04173, EC 2.6.1.52). Catalysed by phosphoserine aminotransferase: IMCC12053_1654.
(3) O-Phospho-L-serine => L-Serine. O-Phospho-L-serine + H2O <=> L-Serine + Orthophosphate (R00582, EC 3.1.3.3). Catalysed by phosphoserine phosphatase: IMCC12053_1655.

Reaction sequence 2
(1) Choline => Betaine aldehyde. Choline + Acceptor <=> Betaine aldehyde + Reduced acceptor (R01025, EC 1.1.99.1). Catalysed by choline dehydrogenase: IMCC12053_329.
(2) Betaine aldehyde => Betaine. Betaine aldehyde + NAD+ + H2O <=> Betaine + NADH + 2 H+ (R02565, EC 1.2.1.8). Catalysed by betaine-aldehyde dehydrogenase: IMCC12053_328. Alternatively: Betaine aldehyde + NADP+ + H2O <=> Betaine + NADPH + 2 H+ (R02566, EC 1.2.1.8). Catalysed by betaine-aldehyde dehydrogenase: IMCC12053_328.

Reaction sequence 3
(1) Glycine + Lipoylprotein <=> [Protein]-S8-aminomethyldihydrolipoyllysine + CO2 (R03425, EC 1.4.4.2). Catalysed by glycine cleavage system P protein (glycine dehydrogenase): IMCC12053_2852.
(2) [Protein]-S8-aminomethyldihydrolipoyllysine + Tetrahydrofolate <=> Dihydrolipoylprotein + 5,10-Methylenetetrahydrofolate + Ammonia (R04125, EC 2.1.2.10). Catalysed by glycine cleavage system T protein (aminomethyltransferase): IMCC12053_2854.
(3) Dihydrolipoylprotein => Lipoylprotein. Dihydrolipoylprotein + NAD+ <=> Lipoylprotein + NADH + H+ (R03815, EC 1.8.1.4). Catalysed by dihydrolipoyl dehydrogenase: IMCC12053_1994, IMCC12053_3028, IMCC12053_707.
(4) From the substrate of step 2: Glycine + Tetrahydrofolate => Ammonia + 5,10-Methylenetetrahydrofolate. Glycine + Tetrahydrofolate + NAD+ <=> 5,10-Methylenetetrahydrofolate + Ammonia + CO2 + NADH + H+ (R01221, EC 1.4.1.27). Catalysed by glycine cleavage system P protein (glycine dehydrogenase): IMCC12053_2852; dihydrolipoyl dehydrogenase: IMCC12053_1994, IMCC12053_3028, IMCC12053_707; glycine cleavage system T protein (aminomethyltransferase): IMCC12053_2854; glycine cleavage system H protein: IMCC12053_2853.

Reaction sequence 4 (genes listed for only part of it)
(1) L-Aspartate => 4-Phospho-L-aspartate. ATP + L-Aspartate <=> ADP + 4-Phospho-L-aspartate (R00480, EC 2.7.2.4). Catalysed by aspartate kinase: IMCC12053_2655.
(2) 4-Phospho-L-aspartate => L-Aspartate 4-semialdehyde. L-Aspartate 4-semialdehyde + Orthophosphate + NADP+ <=> 4-Phospho-L-aspartate + NADPH + H+ (R02291, EC 1.2.1.11). Catalysed by aspartate-semialdehyde dehydrogenase: IMCC12053_1623.
(3) L-Aspartate 4-semialdehyde <=> L-Homoserine. L-Homoserine + NAD+ <=> L-Aspartate 4-semialdehyde + NADH + H+ (R01773, EC 1.1.1.3). Catalysed by homoserine dehydrogenase: IMCC12053_903. Alternatively: L-Homoserine + NADP+ <=> L-Aspartate 4-semialdehyde + NADPH + H+ (R01775, EC 1.1.1.3). Catalysed by homoserine dehydrogenase: IMCC12053_903.
(4) L-Homoserine => O-Phospho-L-homoserine. Reaction R01771. No gene is listed for this step.
(5) O-Phospho-L-homoserine => L-Threonine. O-Phospho-L-homoserine + H2O <=> L-Threonine + Orthophosphate (R01466, EC 4.2.3.1). Catalysed by threonine synthase: IMCC12053_2669.

Further reactions
* Glycine <=> L-Serine. 5,10-Methylenetetrahydrofolate + Glycine + H2O <=> Tetrahydrofolate + L-Serine (R00945, EC 2.1.2.1). Catalysed by glycine hydroxymethyltransferase: IMCC12053_2797.
* L-Serine => Pyruvate. L-Serine <=> Pyruvate + Ammonia (R00220, EC 4.3.1.17, 4.3.1.19). Catalysed by L-serine dehydratase: IMCC12053_2506; threonine dehydratase: IMCC12053_1789.
* L-Threonine <=> Glycine. L-Threonine <=> Glycine + Acetaldehyde (R00751, EC 4.1.2.48). Catalysed by threonine aldolase: IMCC12053_1129.
* Glycine <=> Glyoxylate. Glycine + 2-Oxoglutarate <=> Glyoxylate + L-Glutamate (R00372, EC 2.6.1.44). Catalysed by alanine-glyoxylate transaminase / serine-glyoxylate transaminase / serine-pyruvate transaminase: IMCC12053_2561.
* Glycine => 5-Aminolevulinate. Succinyl-CoA + Glycine <=> 5-Aminolevulinate + CoA + CO2 (R00830, EC 2.3.1.37). Catalysed by 5-aminolevulinate synthase: IMCC12053_215.
* Glycine <=> L-Allothreonine. L-Allothreonine <=> Glycine + Acetaldehyde (R06171, EC 4.1.2.48). Catalysed by threonine aldolase: IMCC12053_1129.
* L-Threonine => 2-Oxobutanoate. L-Threonine <=> 2-Oxobutanoate + Ammonia (R00996, EC 4.3.1.19). Catalysed by threonine dehydratase: IMCC12053_1789.
* L-Serine <=> Hydroxypyruvate. L-Serine + Pyruvate <=> Hydroxypyruvate + L-Alanine (R00585, EC 2.6.1.51). Catalysed by alanine-glyoxylate transaminase / serine-glyoxylate transaminase / serine-pyruvate transaminase: IMCC12053_2561.
* L-Serine <=> Glycine. L-Serine + Glyoxylate <=> Hydroxypyruvate + Glycine (R00588, EC 2.6.1.45). Catalysed by alanine-glyoxylate transaminase / serine-glyoxylate transaminase / serine-pyruvate transaminase: IMCC12053_2561.
* L-Serine => L-Tryptophan. L-Serine + Indoleglycerol phosphate <=> L-Tryptophan + D-Glyceraldehyde 3-phosphate + H2O (R02722, EC 4.2.1.20). Catalysed by tryptophan synthase alpha chain: IMCC12053_1389; tryptophan synthase beta chain: IMCC12053_1401.
* D-Glycerate <=> Hydroxypyruvate. D-Glycerate + NAD+ <=> Hydroxypyruvate + NADH + H+ (R01388, EC 1.1.1.81). Catalysed by glyoxylate/hydroxypyruvate reductase: IMCC12053_2869.
* D-Glycerate <=> Hydroxypyruvate. D-Glycerate + NADP+ <=> Hydroxypyruvate + NADPH + H+ (R01392, EC 1.1.1.79, 1.1.1.81). Catalysed by glyoxylate/hydroxypyruvate reductase: IMCC12053_2869.
* D-Glycerate => 2-Phospho-D-glycerate. D-Glycerate + ATP <=> 2-Phospho-D-glycerate + ADP (R08572, EC 2.7.1.165). Catalysed by glycerate 2-kinase: IMCC12053_778.
* 2-Phospho-D-glycerate <=> 3-Phospho-D-glycerate (R01518, EC 5.4.2.12). Catalysed by 2,3-bisphosphoglycerate-independent phosphoglycerate mutase: IMCC12053_1672.

Name of this pathway: Glycine, serine and threonine metabolism - Celeribacter marinus
KEGG pathway cmar00260
Class: Metabolism > Amino acid metabolism

Modules complete in this genome
* Serine biosynthesis, glycerate-3P => serine (M00020)
* Betaine biosynthesis, choline => betaine (M00555)
* Glycine cleavage system (M00621)
